One subsystem of AGORA2 Yokenella regensburgei ATCC 43003, a genome-scale metabolic model of Yokenella regensburgei ATCC 43003, version 2.01: 4 reactions and 6 genes.

1. Aminobutyraldehyde Dehydrogenase, EC 1.2.1.-, 1.2.1.19, 1.2.1.3
   4-Aminobutanal + Water + Nicotinamide adenine dinucleotide -> 4-Aminobutanoate + 2 proton + Nicotinamide adenine dinucleotide - reduced  (cytosol)
   Genes: g.23117.CDS.1883 or (g.23117.CDS.845 or g.23117.CDS.3235) or (g.23117.CDS.1794 or g.23117.CDS.4350)

2. 4-Aminobutyraldehyde:nad[c]+ oxidoreductase, EC 1.2.1.3
   4-Aminobutanal + Water + Nicotinamide adenine dinucleotide phosphate <-> 4-Aminobutanoate + 2 proton + Nicotinamide adenine dinucleotide phosphate - reduced  (cytosol)
   Genes: g.23117.CDS.1883

3. Aspartate 1-Decarboxylase, EC 4.1.1.11, 4.1.1.15
   L-aspartate + proton -> beta-alanine + Carbon dioxide  (cytosol)
   Genes: 1002368.3.610.peg

4. Beta-Aminopropion Aldehyde:NAD+ Oxidoreductase
   beta-Aminopropion aldehyde + Water + Nicotinamide adenine dinucleotide -> beta-alanine + 2 proton + Nicotinamide adenine dinucleotide - reduced  (cytosol)
   Genes: g.23117.CDS.1883

Genes: g.23117.CDS.1883, g.23117.CDS.845, g.23117.CDS.3235, g.23117.CDS.1794, g.23117.CDS.4350, 1002368.3.610.peg

Subsystem: Beta-alanine metabolism